Acetyl-CoA biosynthesis in Clostridium lentum

Class: Metabolic intermediate biosynthesis. Proteins placed by automatic annotation (unreviewed entries).

Sub-pathway: acetyl-CoA from acetate
Step 1 of 2: acetate kinase (EC 2.7.2.1). Genes: ackA (H8R92_05550, A0A8I0A829), ackA (H8R92_04820, A0A8I0DP27)
  acetate + ATP = acetyl phosphate + ADP [RHEA:11352]
